Acetyl-CoA biosynthesis in Mycolicibacterium arabiense

Class: Metabolic intermediate biosynthesis. Proteins placed by automatic annotation (unreviewed entries).

Sub-pathway: acetyl-CoA from acetate
Step 1 of 2: acetate kinase (EC 2.7.2.1). Genes: ackA (MARA_32540, A0A7I7S0I8)
  acetate + ATP = acetyl phosphate + ADP [RHEA:11352]
Step 2 of 2: phosphate acetyltransferase (EC 2.3.1.8). Genes: pta (MARA_32550, A0A7I7RYX3)
  acetyl-CoA + phosphate = acetyl phosphate + CoA [RHEA:19521]
